Nucleotide interconversion in Bifidobacterium animalis ERR2221337
Subsystem of AGORA2 Bifidobacterium animalis ERR2221337, a genome-scale metabolic model of Bifidobacterium animalis ERR2221337, version 2.01. It holds 40 reactions and 22 genes.

- AMP + ATP ⇌ 2 ADP in the cytosol. Adenylate Kinase (EC 2.7.4.3), encoded by ERR2221337.contigs.RAST.CDS.940. Rhea 12976; KEGG R00127; MetaNetX MNXR95450.
- AMP + triphosphate(5-) ⇌ ADP + Diphosphate in the cytosol. adenylate kinase (Inorganic triphosphate) (EC 2.7.4.3), encoded by ERR2221337.contigs.RAST.CDS.940. MetaNetX MNXR480.
- ATP → 3,5-cyclic AMP(1-) + Diphosphate in the cytosol. Adenylate Cyclase (EC 4.6.1.1), encoded by ERR2221337.contigs.RAST.CDS.751 or ERR2221337.contigs.RAST.CDS.751. Rhea 15392; KEGG R00089; MetaNetX MNXR95444.
- ADPribose + H2O → AMP + 2 H+ + alpha-D-Ribose 5-phosphate in the cytosol. ADPribose Diphosphatase (EC 3.6.1.13), encoded by ERR2221337.contigs.RAST.CDS.1193 or ERR2221337.contigs.RAST.CDS.548 or ERR2221337.contigs.RAST.CDS.1198. MetaNetX MNXR95480.
- L-aspartate + GTP + IMP → N6-(1,2-Dicarboxyethyl)-AMP + GDP + 2 H+ + phosphate in the cytosol. Adenylosuccinate Synthase (EC 6.3.4.4), encoded by ERR2221337.contigs.RAST.CDS.711. Rhea 15756; KEGG R01135; MetaNetX MNXR95495.
- H2O + adenosine 3,5-bismonophosphate(4-) → AMP + phosphate in the cytosol. 3, 5-Bisphosphate Nucleotidase (EC 3.1.3.7, 3.1.3.97), no gene assigned. Rhea 10043; KEGG R00188; MetaNetX MNXR96321.
- Cytidine + ITP(3-) → CMP + H+ + IDP(3-) in the cytosol. ITPcytidine 5-phosphotransferase (EC 2.7.4.14), encoded by ERR2221337.contigs.RAST.CDS.1363. MetaNetX MNXR73711.
- ATP + CMP ⇌ ADP + CDP in the cytosol. Cytidylate Kinase (CMP) (EC 2.7.4.14, 2.7.4.25), encoded by ERR2221337.contigs.RAST.CDS.1363. Rhea 11603; KEGG R00512; MetaNetX MNXR97047.
- ATP + CDP ⇌ ADP + CTP in the cytosol. Nucleoside-Diphosphate Kinase (ATP:CDP) (EC 2.7.4.6), no gene assigned. Rhea 25240; KEGG R00570; MetaNetX MNXR101936.
- CTP + Reduced thioredoxin → dCTP + H2O + Oxidized thioredoxin in the cytosol. ribonucleoside-triphosphate reductase (CTP) (EC 1.17.4.2), encoded by ERR2221337.contigs.RAST.CDS.493. KEGG R02022; MetaNetX MNXR104076.
- CDP + Reduced thioredoxin → dCDP + H2O + Oxidized thioredoxin in the cytosol. Ribonucleoside-Diphosphate Reductase (CDP) (EC 1.17.4.1), encoded by ERR2221337.contigs.RAST.CDS.865 and ERR2221337.contigs.RAST.CDS.866 and ERR2221337.contigs.RAST.CDS.864. KEGG R02024; MetaNetX MNXR104064.
- ATP + dCMP ⇌ ADP + dCDP in the cytosol. Cytidylate Kinase (dCMP) (EC 2.7.4.13, 2.7.4.14, 2.7.4.25), encoded by ERR2221337.contigs.RAST.CDS.1363. Rhea 25097; KEGG R01665; MetaNetX MNXR97053.
- ATP + dGMP ⇌ ADP + dGDP in the cytosol. Deoxyguanylate Kinase (dGMP:ATP) (EC 2.7.4.12, 2.7.4.13, 2.7.4.8), encoded by ERR2221337.contigs.RAST.CDS.1540. Rhea 12700; KEGG R02090; MetaNetX MNXR97320.
- H2O + IMP + NAD+ → H+ + NADH + Xanthosine 5-phosphate in the cytosol. IMP Dehydrogenase (EC 1.1.1.205), encoded by ERR2221337.contigs.RAST.CDS.1644. Rhea 11711; KEGG R01130; MetaNetX MNXR100830.
- ATP + L-glutamine + H2O + Xanthosine 5-phosphate → AMP + L-glutamate + GMP + 2 H+ + Diphosphate in the cytosol. GMP Synthase (EC 6.3.5.2), encoded by ERR2221337.contigs.RAST.CDS.809. Rhea 11683; KEGG R01231; MetaNetX MNXR100384.
- ATP + GMP ⇌ ADP + GDP in the cytosol. Guanylate Kinase (GMP:ATP) (EC 2.7.4.8), encoded by ERR2221337.contigs.RAST.CDS.1540. Rhea 20783; KEGG R00332; MetaNetX MNXR100144.
- dATP + GMP ⇌ dADP + GDP in the cytosol. guanylate kinase (GMPdATP) (EC 2.7.4.8), encoded by ERR2221337.contigs.RAST.CDS.1540. MetaNetX MNXR69139.
- ATP + dAMP(2-) ⇌ ADP + dADP in the cytosol. ATP:AMP Phosphotransferase Ec:2.7.4.11, encoded by ERR2221337.contigs.RAST.CDS.940. MetaNetX MNXR68634.
- GMP + H2O → Guanosine + phosphate in the cytosol. 5-Nucleotidase (GMP) (EC 3.1.3.5), encoded by ERR2221337.contigs.RAST.CDS.1002. Rhea 27717; KEGG R01227; MetaNetX MNXR100381.
- Guanosine + H2O → Guanine + D-ribose in the cytosol. Guanosine ribohydrolase (EC 3.2.2.1), encoded by ERR2221337.contigs.RAST.CDS.422 or ERR2221337.contigs.RAST.CDS.206 or ERR2221337.contigs.RAST.CDS.141. MetaNetX MNXR69180.
- H2O + Xanthosine 5-phosphate → phosphate + xanthosine in the cytosol. 5-Nucleotidase (XMP) (EC 3.1.3.5), encoded by ERR2221337.contigs.RAST.CDS.1002. Rhea 28533; KEGG R02719; MetaNetX MNXR102029.
- H2O + xanthosine → D-ribose + Xanthine in the cytosol. Xanthosine hydrolase (EC 3.2.2.8), encoded by ERR2221337.contigs.RAST.CDS.141 or ERR2221337.contigs.RAST.CDS.206 or ERR2221337.contigs.RAST.CDS.422. MetaNetX MNXR70077.
- H2O + Inosine → Hypoxanthine + D-ribose in the cytosol. Inosine hydrolase (EC 3.2.2.8), encoded by ERR2221337.contigs.RAST.CDS.141 or ERR2221337.contigs.RAST.CDS.422 or ERR2221337.contigs.RAST.CDS.206. MetaNetX MNXR69281.
- ATP + GDP ⇌ ADP + GTP in the cytosol. Nucleoside-Diphosphate Kinase (ATP:GDP) (EC 2.7.4.6), no gene assigned. Rhea 27689; KEGG R00330; MetaNetX MNXR96119.
- ATP + UDP ⇌ ADP + UTP in the cytosol. Nucleoside-Diphosphate Kinase (ATP:UDP) (EC 2.7.4.6), no gene assigned. Rhea 25101; KEGG R00156; MetaNetX MNXR101935.
- ATP + Ammonium + UTP → ADP + CTP + 2 H+ + phosphate in the cytosol. CTP Synthase (NH3) (EC 6.3.4.2), encoded by ERR2221337.contigs.RAST.CDS.1255. Rhea 16600; KEGG R00571; MetaNetX MNXR96944.
- Reduced thioredoxin + UTP → dUTP + H2O + Oxidized thioredoxin in the cytosol. ribonucleoside-triphosphate reductase (UTP) (EC 1.17.4.2), encoded by ERR2221337.contigs.RAST.CDS.493. KEGG R02023; MetaNetX MNXR104079.
- dAMP(2-) + H2O → 2-deoxyadenosine + phosphate in the cytosol. 5-Nucleotidase (dAMP) (EC 3.1.3.5, 3.1.3.89), encoded by ERR2221337.contigs.RAST.CDS.1002. Rhea 29374; KEGG R02088; MetaNetX MNXR102036.
- 2-deoxyadenosine + H2O + H+ → Deoxyinosine + Ammonium in the cytosol. Deoxyadenosine Deaminase (EC 3.5.4.4), encoded by ERR2221337.contigs.RAST.CDS.1216. Rhea 28193; KEGG R02556; MetaNetX MNXR97076.
- AMP + H2O → Adenosine + phosphate in the cytosol. 5-Nucleotidase (AMP) (EC 3.1.3.5), encoded by ERR2221337.contigs.RAST.CDS.1002. Rhea 29378; KEGG R00183; MetaNetX MNXR102037.
- dGMP + H2O → Deoxyguanosine + phosphate in the cytosol. 5-Nucleotidase (dGMP) (EC 3.1.3.5, 3.1.3.89), encoded by ERR2221337.contigs.RAST.CDS.1002. Rhea 29382; KEGG R01968; MetaNetX MNXR102038.
- ADP + Reduced thioredoxin → dADP + H2O + Oxidized thioredoxin in the cytosol. Ribonucleoside-Diphosphate Reductase (ADP) (EC 1.17.4.1), encoded by ERR2221337.contigs.RAST.CDS.866 and ERR2221337.contigs.RAST.CDS.864 and ERR2221337.contigs.RAST.CDS.865. KEGG R02017; MetaNetX MNXR104060.
- GDP + Reduced thioredoxin → dGDP + H2O + Oxidized thioredoxin in the cytosol. Ribonucleoside-Diphosphate Reductase (GDP) (EC 1.17.4.1), encoded by ERR2221337.contigs.RAST.CDS.866 and ERR2221337.contigs.RAST.CDS.864 and ERR2221337.contigs.RAST.CDS.865. KEGG R02019; MetaNetX MNXR104062.
- Reduced thioredoxin + UDP → dUDP + H2O + Oxidized thioredoxin in the cytosol. Ribonucleoside-Diphosphate Reductase (UDP) (EC 1.17.4.1), encoded by ERR2221337.contigs.RAST.CDS.864 and ERR2221337.contigs.RAST.CDS.866 and ERR2221337.contigs.RAST.CDS.865. KEGG R02018; MetaNetX MNXR104066.
- ATP + Reduced thioredoxin → dATP + H2O + Oxidized thioredoxin in the cytosol. ribonucleoside-triphosphate reductase (ATP) (EC 1.17.4.2), encoded by ERR2221337.contigs.RAST.CDS.493. KEGG R02014; MetaNetX MNXR104070.
- GTP + Reduced thioredoxin → dGTP + H2O + Oxidized thioredoxin in the cytosol. ribonucleoside-triphosphate reductase (GTP) (EC 1.17.4.2), encoded by ERR2221337.contigs.RAST.CDS.493. KEGG R02020; MetaNetX MNXR104073.
- dUMP + 5,10-Methylenetetrahydrofolate → 7,8-Dihydrofolate + dTMP in the cytosol. Thymidylate Synthase (EC 2.1.1.45), encoded by ERR2221337.contigs.RAST.CDS.994. KEGG R02101; MetaNetX MNXR104889.
- ATP + dTMP → ADP + dTDP in the cytosol. DTMP Kinase (EC 2.7.4.12, 2.7.4.13, 2.7.4.9), encoded by ERR2221337.contigs.RAST.CDS.607. Rhea 13520; KEGG R02094; MetaNetX MNXR97804.
- ATP + dTDP ⇌ ADP + dTTP in the cytosol. Nucleoside-Diphosphate Kinase (ATP:dTDP) (EC 2.7.4.6), no gene assigned. Rhea 27685; KEGG R02093; MetaNetX MNXR101937.
- ATP + UMP → ADP + UDP in the cytosol. uridylate kinase (UMP) (EC 2.7.4.22), no gene assigned.

Genes: ERR2221337.contigs.RAST.CDS.940, ERR2221337.contigs.RAST.CDS.751, ERR2221337.contigs.RAST.CDS.1193, ERR2221337.contigs.RAST.CDS.548, ERR2221337.contigs.RAST.CDS.1198, ERR2221337.contigs.RAST.CDS.711, ERR2221337.contigs.RAST.CDS.1255, ERR2221337.contigs.RAST.CDS.1363, ERR2221337.contigs.RAST.CDS.1216, ERR2221337.contigs.RAST.CDS.1540, ERR2221337.contigs.RAST.CDS.607, ERR2221337.contigs.RAST.CDS.809, ERR2221337.contigs.RAST.CDS.422, ERR2221337.contigs.RAST.CDS.206, ERR2221337.contigs.RAST.CDS.141, ERR2221337.contigs.RAST.CDS.1644, ERR2221337.contigs.RAST.CDS.1002, ERR2221337.contigs.RAST.CDS.866, ERR2221337.contigs.RAST.CDS.864, ERR2221337.contigs.RAST.CDS.865, ERR2221337.contigs.RAST.CDS.493, ERR2221337.contigs.RAST.CDS.994